# DNA replication - Xenorhabdus hominickii
KEGG pathway xho03030
Organism: Xenorhabdus hominickii (Prokaryotes > Bacteria > Enterobacteria > Xenorhabdus)
The steps and any description are KEGG's general ones. This genome's genes are matched to them by orthology.
Class: Genetic Information Processing > Replication and repair

[Genes]
- A9255_07035: DNA polymerase III subunit theta [K02345; EC 2.7.7.7]
- A9255_20515: DNA polymerase III subunit epsilon [K02342; EC 2.7.7.7]
- A9255_18340: DNA polymerase III subunit alpha [K02337; EC 2.7.7.7]
- A9255_11375: DNA polymerase III subunit gamma/tau [K02343; EC 2.7.7.7]
- A9255_07640: DNA polymerase III subunit delta' [K02341; EC 2.7.7.7]
- A9255_09935: DNA polymerase III subunit delta [K02340; EC 2.7.7.7]
- A9255_12185: DNA polymerase III subunit psi [K02344; EC 2.7.7.7]
- A9255_13350: DNA polymerase III subunit chi [K02339; EC 2.7.7.7]
- A9255_15200: DNA polymerase III subunit beta [K02338; EC 2.7.7.7]
- A9255_18870: replicative DNA helicase [K02314; EC 5.6.2.3]
- A9255_20185: hypothetical protein [K02314; EC 5.6.2.3]
- A9255_07950: DNA helicase [K02314; EC 5.6.2.3]
- A9255_12670: replicative DNA helicase [K02314; EC 5.6.2.3]
- A9255_17815: DNA primase [K02316; EC 2.7.7.101]
- A9255_18905: single-stranded DNA-binding protein [K03111]
- A9255_12605: single-stranded DNA-binding protein [K03111]
- A9255_20510: ribonuclease HI [K03469; EC 3.1.26.4]
- A9255_18335: ribonuclease HII [K03470; EC 3.1.26.4]
- A9255_16490: DNA polymerase I [K02335; EC 2.7.7.7]
- ligA (A9255_01110): DNA ligase (NAD(+)) LigA [K01972; EC 6.5.1.2]
- A9255_16110: DNA ligase B [K01972; EC 6.5.1.2]
